Pathway: DNA replication - Shewanella vesiculosa
KEGG pathway svm03030
Organism: Shewanella vesiculosa (Prokaryotes > Bacteria > other Gammaproteobacteria > Shewanella)
Genes are placed on KEGG's reference pathway by orthology. The organism may not use every step.
Only part of this genome's gene assignments is listed here.
Class: Genetic Information Processing > Replication and repair

A complex network of interacting proteins and enzymes is required for DNA replication. Generally, DNA replication follows a multistep enzymatic pathway. At the DNA replication fork, a DNA helicase (DnaB or MCM complex) precedes the DNA synthetic machinery and unwinds the duplex parental DNA in cooperation with the SSB or RPA. On the leading strand, replication occurs continuously in a 5 to 3 direction, whereas on the lagging strand, DNA replication occurs discontinuously by synthesis and joining of short Okazaki fragments. In prokaryotes, the leading strand replication apparatus consists of a DNA polymerase (pol III core), a sliding clamp (beta), and a clamp loader (gamma delta complex). The DNA primase (DnaG) is needed to form RNA primers. Normally, during replication of the lagging-strand DNA template, an RNA primer is removed either by an RNase H or by the 5 to 3 exonuclease activity of DNA pol I, and the DNA ligase joins the Okazaki fragments. In eukaryotes, three DNA polymerases (alpha, delta, and epsilon) have been identified. DNA primase forms a permanent complex with DNA polymerase alpha. PCNA and RFC function as a clamp and a clamp loader. FEN 1 and RNase H1 remove the RNA from the Okazaki fragments and DNA ligase I joins the DNA.

Genes:
dnaB (KDH10_003699): replicative DNA helicase [K02314; EC 5.6.2.3]
polA (KDH10_003173): DNA polymerase I [K02335; EC 2.7.7.7]
dnaN (KDH10_003049): DNA polymerase III subunit beta [K02338; EC 2.7.7.7]
KDH10_002100: DNA polymerase III subunit chi [K02339; EC 2.7.7.7]
holA (KDH10_003911): DNA polymerase III subunit delta [K02340; EC 2.7.7.7]
holB (KDH10_000699): DNA polymerase III subunit delta' [K02341; EC 2.7.7.7]
KDH10_000792: 3'-5' exonuclease [K02342; EC 2.7.7.7]
dnaQ (KDH10_001206): DNA polymerase III subunit epsilon [K02342; EC 2.7.7.7]
KDH10_001351: 3'-5' exonuclease [K02342; EC 2.7.7.7]
dnaX (KDH10_001365): DNA polymerase III subunit gamma\/tau [K02343; EC 2.7.7.7]
KDH10_003442: single-stranded DNA-binding protein [K03111]
rnhB (KDH10_001634): ribonuclease HII [K03470; EC 3.1.26.4]
